Organism: Maridesulfovibrio gilichinskyi. Proteins placed by automatic annotation (unreviewed entries).

Other members. Genes: SAMN06295933_0356 (A0A1X7C4Z9)

Pathway: phosphatidylglycerol biosynthesis (phospholipid metabolism) in Maridesulfovibrio gilichinskyi.
